A KEGG organism pathway
Organism: Cotesia typhae (Eukaryotes > Animals > Insects > Hymenoptera)
Derived from the reference map by orthology, which does not show that the pathway is active here.
Only part of this genome's gene assignments is listed here.

## Reaction sequence 1 (genes listed for only part of it)
(1) Heparan sulfate <=> (GlcA)2 (GlcN)1 (GlcNAc)1 (LIdoA)1 (S)4. Heparan sulfate + H2O <=> Heparan sulfate + G13034 (R07811, EC 3.2.1.166). Catalysed by heparanase: 141533267.
(2) (GlcA)2 (GlcN)1 (GlcNAc)1 (LIdoA)1 (S)4 => (GlcA)2 (GlcN)1 (GlcNAc)1 (LIdoA)1 (S)3. G13034 + H2O <=> G13035 + Sulfate (R07812, EC 3.1.6.13). Catalysed by iduronate 2-sulfatase: Ids (141525462).
(3) (GlcA)2 (GlcN)1 (GlcNAc)1 (LIdoA)1 (S)3 => (GlcA)2 (GlcN)1 (GlcNAc)1 (S)3. Reaction R07813.
(4) (GlcA)2 (GlcN)1 (GlcNAc)1 (S)3 => (GlcA)2 (GlcN)1 (GlcNAc)1 (S)2. G13036 + H2O <=> G13037 + Sulfate (R07814, EC 3.10.1.1). Catalysed by N-sulfoglucosamine sulfohydrolase: Sgsh (141527258).
(5) (GlcA)2 (GlcN)1 (GlcNAc)1 (S)2 => (GlcA)2 (GlcNAc)2 (S)2. Acetyl-CoA + G13037 <=> CoA + G13038 (R07815, EC 2.3.1.78). Catalysed by heparan-alpha-glucosaminide N-acetyltransferase: 141525365, 141530344.
(6) (GlcA)2 (GlcNAc)2 (S)2 => (GlcA)2 (GlcNAc)1 (S)2. G13038 + H2O <=> G13039 + N-Acetyl-D-glucosamine (R07816, EC 3.2.1.50). Catalysed by alpha-N-acetylglucosaminidase: Naglu (141526222).
(7) (GlcA)2 (GlcNAc)1 (S)2 => (GlcA)2 (GlcNAc)1 (S)1. Reaction R07817.
(8) (GlcA)2 (GlcNAc)1 (S)1 => (GlcA)1 (GlcNAc)1 (S)1. G13040 + H2O <=> G09660 + D-Glucuronate (R07818, EC 3.2.1.31). Catalysed by beta-glucuronidase: 141524063.
(9) (GlcA)1 (GlcNAc)1 (S)1 => (GlcA)1 (GlcNAc)1. Reaction R07819.

## Reaction sequence 2 (genes listed for only part of it)
(1) Keratan sulfate => (Gal)2 (GlcNAc)2 (S)3. Reaction R07805.
(2) (Gal)2 (GlcNAc)2 (S)3 => (Gal)2 (GlcNAc)2 (S)2. Reaction R07806.
(3) (Gal)2 (GlcNAc)2 (S)2 => (Gal)1 (GlcNAc)2 (S)2. G01977 + H2O <=> G13073 + D-Galactose (R07807, EC 3.2.1.23). Catalysed by beta-galactosidase: 141527243.
(4) (Gal)1 (GlcNAc)2 (S)2 => (Gal)1 (GlcNAc)2 (S)1. Reaction R07808.
(5) (Gal)1 (GlcNAc)2 (S)1 => (Gal)1 (GlcNAc)1 (S)1. G13074 + H2O <=> G01391 + N-Acetyl-D-glucosamine (R07809, EC 3.2.1.52). Catalysed by hexosaminidase: 141524882, 141528934, Hexo1 (141535690), 141536754.
Alternative to steps 4-5: (Gal)1 (GlcNAc)2 (S)2 => (Gal)1 (GlcNAc)1 (S)1. G13073 + H2O <=> G01391 + N-Acetyl-D-glucosamine 6-sulfate (R07810, EC 3.2.1.52). Catalysed by hexosaminidase: 141524882, 141528934, Hexo1, 141536754.

## Further reactions
(GalNAc)2 (GlcA)1 (LIdoA)1 (S)3 => (GalNAc)2 (GlcA)1 (LIdoA)1 (S)2. G13041 + H2O <=> G13042 + Sulfate (R07821, EC 3.1.6.13). Catalysed by iduronate 2-sulfatase: Ids.
(GalNAc)2 (GlcA)1 (S)2 => (GalNAc)2 (GlcA)1 (S)1. G12336 + H2O <=> G13043 + Sulfate (R07823, EC 3.1.6.12). Catalysed by arylsulfatase B: 141528547, 141536421, 141536423.
(GlcA)2 (GlcNAc)2 => (GlcA)1 (GlcNAc)2. G00526 + H2O <=> G00711 + D-Glucuronate (R10830, EC 3.2.1.31). Catalysed by beta-glucuronidase: 141524063.

Name of this pathway: Glycosaminoglycan degradation - Cotesia typhae
KEGG pathway ctyp00531
Class: Metabolism > Glycan biosynthesis and metabolism
